Organism: Bremerella volcania. Proteins placed by automatic annotation (unreviewed entries).

Sub-pathway: XMP from IMP
Step 1 of 1: IMP dehydrogenase (EC 1.1.1.205). Genes: guaB (Pan97_20240, A0A518C724)
  IMP + NAD(+) + H2O = XMP + NADH + H(+) [RHEA:11708]

Pathway: XMP biosynthesis via de novo pathway (purine metabolism) in Bremerella volcania.
